Pathway: Histidine metabolism - Treponema phagedenis
KEGG pathway tphg00340
Organism: Treponema phagedenis (Prokaryotes > Bacteria > Spirochaetota > Treponema)
Derived from the reference map by orthology, which does not show that the pathway is active here.
Class: Metabolism > Amino acid metabolism

## Histidine degradation, histidine => N-formiminoglutamate => glutamate (module M00045, complete in this genome)
1. L-Histidine => Urocanate. L-Histidine <=> Urocanate + Ammonia (R01168, EC 4.3.1.3). Catalysed by histidine ammonia-lyase: hutH (FUT81_11930).
2. Urocanate => 4-Imidazolone-5-propanoate. 4-Imidazolone-5-propanoate <=> Urocanate + H2O (R02914, EC 4.2.1.49). Catalysed by urocanate hydratase: FUT81_10495.
3. 4-Imidazolone-5-propanoate => N-Formimino-L-glutamate. 4-Imidazolone-5-propanoate + H2O <=> N-Formimino-L-glutamate (R02288, EC 3.5.2.7). Catalysed by imidazolonepropionase: FUT81_04240.
4. N-Formimino-L-glutamate => N-Formyl-L-glutamate. Reaction R02286. No gene is listed for this step.
5. N-Formyl-L-glutamate => L-Glutamate. Reaction R00525. No gene is listed for this step.
* Alternative to steps 4-5: N-Formimino-L-glutamate => L-Glutamate. N-Formimino-L-glutamate + H2O <=> L-Glutamate + Formamide (R02285, EC 3.5.3.8). Catalysed by formiminoglutamase: hutG (FUT81_15505). Alternatively: 5-Formiminotetrahydrofolate + L-Glutamate <=> Tetrahydrofolate + N-Formimino-L-glutamate (R02287, EC 2.1.2.5). Catalysed by glutamate formiminotransferase / 5-formyltetrahydrofolate cyclo-ligase: ftcD (FUT81_11925).

## Further reactions
* L-Histidinol phosphate => L-Histidinol. L-Histidinol phosphate + H2O <=> L-Histidinol + Orthophosphate (R03013, EC 3.1.3.15). Catalysed by histidinol-phosphatase (PHP family): FUT81_09890.
* Imidazole-4-acetaldehyde => Imidazole-4-acetate. Imidazole-4-acetaldehyde + NAD+ + H2O <=> Imidazole-4-acetate + NADH + H+ (R04065, EC 1.2.1.3). Catalysed by aldehyde dehydrogenase (NAD+): FUT81_01075.

## Modules complete in this genome
* Histidine degradation, histidine => N-formiminoglutamate => glutamate (M00045)
